EMBL GEMs Marinobacterium litorale DSM 23545: Nucleotide Salvage Pathway
Organism: Marinobacterium litorale DSM 23545
84 reactions and 64 genes.
The model file names no subsystems; reactions are grouped by the subsystem or pathway that their identifiers have in BiGG, VMH, KEGG or MetaCyc, so a group may be only a fragment of its pathway.

reaction | equation | compartment | EC | gene rule | PMID
Adenylate kinase | AMP + ATP ⇌ 2 ADP | cytosol | 2.7.4.3 | WP_027852871.1 | -
Adenylate cyclase | ATP → CAMP + Diphosphate | cytosol | 4.6.1.1 | WP_051299070.1 | -
3',5'-cyclic-nucleotide phosphodiesterase | CAMP + H2O → AMP + H+ | cytosol | 3.1.4.53 | WP_027852299.1 or WP_027852393.1 or WP_027854564.1 or WP_036232196.1 | -
Adenine phosphoribosyltransferase | Adenine + 5-Phospho-alpha-D-ribose 1-diphosphate → AMP + Diphosphate | cytosol | 2.4.2.8 | WP_027853607.1 | -
Ap4A synthetase | 2 ATP + H+ → P1,P4-Bis(5'-adenosyl) tetraphosphate + Diphosphate | cytosol | 2.7.7 | WP_027854717.1 | -
Ap4A hydrolase | P1,P4-Bis(5'-adenosyl) tetraphosphate + H2O → 2 ADP + 2 H+ | cytosol | 3.6.1.41 | WP_027855738.1 | -
ATP amine hydrolysis (spontaneous) | ATP + H+ + H2O → ITP + Ammonium | cytosol | 3.5.4.18 | none (spontaneous) | -
Adentylate kinase (ITP) | AMP + ITP ⇌ ADP + IDP | cytosol | - | - | -
Nucleoside-triphosphatase (ITP) | H2O + ITP → H+ + IDP + Phosphate | cytosol | 3.6.1.5 | WP_027854726.1 | -
Nucleoside triphosphate pyrophosphorylase (itp) | H2O + ITP → H+ + IMP + Diphosphate | cytosol | 3.6.1.8 | WP_027853557.1 | -
5'-nucleotidase (IMP) | H2O + IMP → Inosine + Phosphate | cytosol | 3.1.3.5 | WP_027854667.1 | -
Insosine kinase | ATP + Inosine → ADP + H+ + IMP | cytosol | 2.7.1.73 | - | -
Cytosine deaminase | Cytosine + H+ + H2O → Ammonium + Uracil | cytosol | 3.5.4.1 | WP_027853173.1 or WP_051298532.1 | -
Deoxyuridine phosphorylase | Deoxyuridine + Phosphate ⇌ 2-Deoxy-D-ribose 1-phosphate + Uracil | cytosol | 2.4.2.4 | WP_027852798.1 | -
Purine-nucleoside phosphorylase (Deoxyinosine) | Deoxyinosine + Phosphate ⇌ 2-Deoxy-D-ribose 1-phosphate + Hypoxanthine | cytosol | 2.4.2.4 | - | -
Thymidine phosphorylase | Phosphate + Thymidine ⇌ 2-Deoxy-D-ribose 1-phosphate + Thymine | cytosol | 2.4.2.4 | WP_027852798.1 | -
Hypoxanthine dehydrogenase | H2O + Hypoxanthine + Nicotinamide adenine dinucleotide → H+ + Nicotinamide adenine dinucleotide - reduced + Xanthine | cytosol | 1.17.1.4 | WP_027852623.1 and WP_027852624.1 | -
Xanthine dehydrogenase | H2O + Nicotinamide adenine dinucleotide + Xanthine → H+ + Nicotinamide adenine dinucleotide - reduced + Urate | cytosol | 1.17.1.4 | WP_027852623.1 and WP_027852624.1 | -
Xanthine phosphoribosyltransferase | 5-Phospho-alpha-D-ribose 1-diphosphate + Xanthine → Diphosphate + Xanthosine 5'-phosphate | cytosol | 2.4.2.8 | WP_027852616.1 | -
5'-nucleotidase (XMP) | H2O + Xanthosine 5'-phosphate → Phosphate + Xanthosine | cytosol | 3.1.3.5 | WP_027854667.1 | -
Hypoxanthine phosphoribosyltransferase (Hypoxanthine) | Hypoxanthine + 5-Phospho-alpha-D-ribose 1-diphosphate → IMP + Diphosphate | cytosol | 2.4.2.8 | WP_027852616.1 or WP_027852891.1 | -
Uracil phosphoribosyltransferase | 5-Phospho-alpha-D-ribose 1-diphosphate + Uracil → Diphosphate + UMP | cytosol | 2.4.2.9 | WP_027852892.1 or WP_027853569.1 | -
5'-nucleotidase (UMP) | H2O + UMP → Phosphate + Uridine | cytosol | 3.1.3.5 | WP_027853554.1 or WP_027854667.1 | -
Uridine kinase (GTP:Uridine) | GTP + Uridine → GDP + H+ + UMP | cytosol | 2.7.1.48 | - | -
UMP kinase | ATP + UMP ⇌ ADP + UDP | cytosol | 2.7.4.4 | WP_027854649.1 or WP_027855108.1 | -
Cytidylate kinase (CMP) | ATP + CMP ⇌ ADP + CDP | cytosol | 2.7.4.25 | WP_027855108.1 | -
Nucleoside-diphosphate kinase (ATP:CDP) | ATP + CDP ⇌ ADP + CTP | cytosol | 2.7.4.6 | WP_027854749.1 | -
Nucleoside-triphosphatase (CTP) | CTP + H2O → CDP + H+ + Phosphate | cytosol | 3.6.1.5 | WP_027854726.1 | -
Ribonucleoside-diphosphate reductase (CDP) | CDP + Reduced thioredoxin → DCDP + H2O + Oxidized thioredoxin | cytosol | 1.17.4.1 | WP_027853309.1 or WP_027853621.1 or (WP_027855456.1 and WP_027855457.1) or (WP_027853309.1 and WP_027855456.1 and WP_027855457.1) or (WP_027853621.1 and WP_027855456.1 and WP_027855457.1) | -
Cytidylate kinase (dCMP) | ATP + DCMP ⇌ ADP + DCDP | cytosol | 2.7.4.25 | WP_027855108.1 | -
Nucleoside-diphosphate kinase (ATP:dCDP) | ATP + DCDP ⇌ ADP + DCTP | cytosol | 2.7.4.6 | WP_027854749.1 | -
DCTP deaminase | DCTP + H+ + H2O → DUTP + Ammonium | cytosol | 3.5.4.13 | WP_027854483.1 | -
DUTP diphosphatase | DUTP + H2O → DUMP + H+ + Diphosphate | cytosol | 3.6.1.23 | WP_027854340.1 | -
5'-nucleotidase (dUMP) | DUMP + H2O → Deoxyuridine + Phosphate | cytosol | 3.1.3.89 | WP_027853554.1 or WP_027854667.1 | -
Thymidylate synthase | DUMP + 5,10-Methylenetetrahydrofolate → 7,8-Dihydrofolate + DTMP | cytosol | 2.1.1.45 | WP_027855067.1 or WP_027855581.1 | -
DTMP kinase | ATP + DTMP ⇌ ADP + DTDP | cytosol | 2.7.4.9 | WP_036233761.1 or WP_084404044.1 | -
Nucleoside-diphosphate kinase (ATP:dTDP) | ATP + DTDP ⇌ ADP + DTTP | cytosol | 2.7.4.6 | WP_027854749.1 | -
Nucleoside triphosphate pyrophosphorylase (dttp) | DTTP + H2O → DTMP + H+ + Diphosphate | cytosol | 3.6.1.19 | WP_027852868.1 | -
5'-nucleotidase (dTMP) | DTMP + H2O → Phosphate + Thymidine | cytosol | 3.1.3.89 | WP_027853554.1 or WP_027854667.1 | -
Thymidine kinase (ATP:thymidine) | ATP + Thymidine → ADP + DTMP + H+ | cytosol | 2.7.1.21 | WP_084404044.1 | -
Nucleoside-diphosphate kinase (ATP:dUDP) | ATP + DUDP ⇌ ADP + DUTP | cytosol | 2.7.4.6 | WP_027854749.1 | -
Nucleoside triphosphate pyrophosphorylase (dctp) | DCTP + H2O → DCMP + H+ + Diphosphate | cytosol | 3.6.1.65 | WP_027852868.1 | -
5'-nucleotidase (dCMP) | DCMP + H2O → Deoxycytidine + Phosphate | cytosol | 3.1.3.89 | WP_027854667.1 | -
Nucleoside triphosphate pyrophosphorylase (ctp) | CTP + H2O → CMP + H+ + Diphosphate | cytosol | 3.6.1.8 | WP_027852868.1 | -
Diguanylate cyclase | 2 GTP → 2 Diphosphate + Cyclic diguanosine monophosphate | cytosol | - | WP_027852590.1 or WP_027853013.1 or WP_027853602.1 or WP_027853914.1 or WP_027854496.1 or WP_027854961.1 or WP_027855453.1 or WP_036232841.1 or WP_036233368.1 or WP_051298350.1 or WP_051298392.1 or WP_051298627.1 or WP_051298689.1 or WP_051298744.1 or WP_051298857.1 or WP_051298936.1 or WP_051298953.1 or WP_051299385.1 or WP_084403870.1 or WP_084403903.1 | -
GTP amine hydrolysis (spontaneous) | GTP + H+ + H2O → Ammonium + XTP | cytosol | - | none (spontaneous) | -
Nucleoside triphosphate pyrophosphorylase (xtp) | H2O + XTP → H+ + Diphosphate + Xanthosine 5'-phosphate | cytosol | 3.6.1.66 | WP_027853557.1 | -
Guanylate cyclase | GTP → 3',5'-Cyclic GMP + Diphosphate | cytosol | 4.6.1.2 | WP_051299070.1 | -
3',5'-cyclic-nucleotide phosphodiesterase | 3',5'-Cyclic GMP + H2O → GMP + H+ | cytosol | 3.1.4.35 | WP_027852299.1 or WP_027852393.1 | -
Guanylate kinase (GMP:ATP) | ATP + GMP ⇌ ADP + GDP | cytosol | 2.7.4.8 | WP_027853341.1 | -
5'-nucleotidase (GMP) | GMP + H2O → Guanosine + Phosphate | cytosol | 3.1.3.5 | WP_027854667.1 | -
Guanosine kinase | ATP + Guanosine → ADP + GMP + H+ | cytosol | 2.7.1.73 | - | -
Guanine deaminase | Guanine + H+ + H2O → Ammonium + Xanthine | cytosol | 3.5.4.3 | WP_036232275.1 | -
Guanine phosphoribosyltransferase | Guanine + 5-Phospho-alpha-D-ribose 1-diphosphate → GMP + Diphosphate | cytosol | 2.4.2.8 | WP_027852616.1 or WP_027852891.1 | -
Linear diguanylate phosphodiesterase | H2O + 5-Phosphoguanylyl(3->5)guanosine → 2 GMP + H+ | cytosol | - | - | -
Nucleoside-diphosphate kinase (ATP:GDP) | ATP + GDP ⇌ ADP + GTP | cytosol | 2.7.4.6 | WP_027854749.1 | -
Nucleoside-diphosphate kinase (ATP:UDP) | ATP + UDP ⇌ ADP + UTP | cytosol | 2.7.4.6 | WP_027854749.1 | -
Nucleoside triphosphate pyrophosphorylase (utp) | H2O + UTP → H+ + Diphosphate + UMP | cytosol | 3.6.1.8 | WP_027852868.1 | -
Nicotinate-nucleotide adenylyltransferase | ATP + H+ + Nicotinate D-ribonucleotide ⇌ Deamino-NAD+ + Diphosphate | cytosol | 2.7.7.18 | WP_084404144.1 | -
5'-nucleotidase (CMP) | CMP + H2O → Cytidine + Phosphate | cytosol | 3.1.3.91 | WP_027854667.1 | -
Cytidine kinase (GTP) | Cytidine + GTP → CMP + GDP + H+ | cytosol | 2.7.1.48 | - | -
5'-nucleotidase (AMP) | AMP + H2O → Adenosine + Phosphate | cytosol | 3.1.3.5 | WP_027854667.1 | -
Adenosine deaminase | Adenosine + H+ + H2O → Inosine + Ammonium | cytosol | 3.5.4.4 | WP_027852181.1 | -
Nucleoside-triphosphatase (GTP) | GTP + H2O → GDP + H+ + Phosphate | cytosol | 3.6.5.6 | WP_027854726.1 | -
Nucleoside triphosphate pyrophosphorylase (gtp) | GTP + H2O → GMP + H+ + Diphosphate | cytosol | 3.6.1.8 | WP_027852868.1 or WP_027853266.1 | -
Nucleoside triphosphate pyrophosphorylase (atp) | ATP + H2O → AMP + H+ + Diphosphate | cytosol | 3.6.1.8 | WP_027852868.1 | -
Nucleoside triphosphate tripolyhydrolase | GTP + H2O → Guanosine + Inorganic triphosphate | cytosol | - | WP_027852194.1 | -
Ribonucleoside-diphosphate reductase (ADP) | ADP + Reduced thioredoxin → DADP + H2O + Oxidized thioredoxin | cytosol | 1.17.4.1 | WP_027853309.1 or WP_027853621.1 or (WP_027855456.1 and WP_027855457.1) or (WP_027853309.1 and WP_027855456.1 and WP_027855457.1) or (WP_027853621.1 and WP_027855456.1 and WP_027855457.1) | -
Deoxyadenylate kinase | ATP + DAMP ⇌ ADP + DADP | cytosol | 2.7.4.3 | WP_027852871.1 or WP_027855736.1 | -
Nucleoside-diphosphate kinase (ATP:dADP) | ATP + DADP ⇌ ADP + DATP | cytosol | 2.7.4.6 | WP_027854749.1 | -
DATP amine hydrolysis (spontaneous) | DATP + H+ + H2O → DITP + Ammonium | cytosol | - | none (spontaneous) | -
Nucleoside triphosphate pyrophosphorylase (ditp) | DITP + H2O → DIMP + H+ + Diphosphate | cytosol | 3.6.1.66 | WP_027853557.1 | -
5'-nucleotidase (dIMP) | DIMP + H2O → Deoxyinosine + Phosphate | cytosol | - | WP_027854667.1 | -
Nucleoside triphosphate pyrophosphorylase (datp) | DATP + H2O → DAMP + H+ + Diphosphate | cytosol | 3.6.1.19 | WP_027852868.1 | -
5'-nucleotidase (dAMP) | DAMP + H2O → Deoxyadenosine + Phosphate | cytosol | 3.1.3.89 | WP_027854667.1 | -
Deoxyadenosine deaminase | Deoxyadenosine + H+ + H2O → Deoxyinosine + Ammonium | cytosol | 3.5.4.4 | WP_027852181.1 | -
Ribonucleoside-diphosphate reductase (GDP) | GDP + Reduced thioredoxin → DGDP + H2O + Oxidized thioredoxin | cytosol | 1.17.4.1 | WP_027853309.1 or WP_027853621.1 or (WP_027855456.1 and WP_027855457.1) or (WP_027853309.1 and WP_027855456.1 and WP_027855457.1) or (WP_027853621.1 and WP_027855456.1 and WP_027855457.1) | -
Deoxyguanylate kinase (dGMP:ATP) | ATP + DGMP ⇌ ADP + DGDP | cytosol | 2.7.4.8 | WP_027853341.1 | -
Nucleoside-diphosphate kinase (ATP:dGDP) | ATP + DGDP ⇌ ADP + DGTP | cytosol | 2.7.4.6 | WP_027854749.1 | -
Nucleoside triphosphate pyrophosphorylase (dgtp) | DGTP + H2O → DGMP + H+ + Diphosphate | cytosol | 3.6.1.19 | WP_027852868.1 or WP_027853266.1 | -
5'-nucleotidase (dGMP) | DGMP + H2O → Deoxyguanosine + Phosphate | cytosol | 3.1.3.89 | WP_027854667.1 | -
Nucleoside triphosphate tripolyhydrolase | DGTP + H2O → Deoxyguanosine + Inorganic triphosphate | cytosol | 3.1.5.1 | WP_027852194.1 or WP_027854238.1 | -
Ribonucleoside-diphosphate reductase (UDP) | Reduced thioredoxin + UDP → DUDP + H2O + Oxidized thioredoxin | cytosol | 1.17.4.1 | WP_027853309.1 or WP_027853621.1 or (WP_027855456.1 and WP_027855457.1) or (WP_027853309.1 and WP_027855456.1 and WP_027855457.1) or (WP_027853621.1 and WP_027855456.1 and WP_027855457.1) | -
Ribonucleoside-triphosphate reductase (ATP) (flavodoxin) | ATP + 2 Flavodoxin reduced + 2 H+ → DATP + 2 Flavodoxin semi oxidized + H2O | cytosol | - | - | -

Genes: WP_027852181.1, WP_027852871.1, WP_051299070.1, WP_027853607.1, WP_027855738.1, WP_027854717.1, WP_027853173.1, WP_051298532.1, WP_027855108.1, WP_027855736.1, WP_027854483.1, WP_027853341.1, WP_027852590.1, WP_027853013.1, WP_027853602.1, WP_027853914.1, WP_027854496.1, WP_027854961.1, WP_027855453.1, WP_036232841.1, WP_036233368.1, WP_051298350.1, WP_051298392.1, WP_051298627.1, WP_051298689.1, WP_051298744.1, WP_051298857.1, WP_051298936.1, WP_051298953.1, WP_051299385.1, WP_084403870.1, WP_084403903.1, WP_036233761.1, WP_084404044.1, WP_027852798.1, WP_027854340.1, WP_036232275.1, WP_027852616.1, WP_027852891.1, WP_027852623.1, WP_027852624.1, WP_027854749.1, WP_084404144.1, WP_027853554.1, WP_027854667.1, WP_027854726.1, WP_027852868.1, WP_027853266.1, WP_027853557.1, WP_027852194.1, WP_027854238.1, WP_027852299.1, WP_027852393.1, WP_027854564.1, WP_036232196.1, WP_027853309.1, WP_027853621.1, WP_027855456.1, WP_027855457.1, WP_027855067.1, WP_027855581.1, WP_027854649.1, WP_027852892.1, WP_027853569.1